Organism: Mycobacterium attenuatum. Proteins placed by automatic annotation (unreviewed entries).

Member. Genes: pgsA1_2 (LAUMK136_02135, A0A498PVM9)
  a CDP-1,2-diacyl-sn-glycerol + 1D-myo-inositol 3-phosphate = a 1,2-diacyl-sn-glycero-3-phospho-(1D-myo-inositol-3-phosphate) + CMP + H(+) [RHEA:60504]
  1,2-di-(9Z-octadecenoyl)-sn-glycero-3-cytidine-5'-diphosphate + 1D-myo-inositol 3-phosphate = 1,2-di-(9Z-octadecenoyl)-sn-glycero-3-phospho-(1D-myo-inositol-3-phosphate) + CMP + H(+) [RHEA:61216]

Pathway: phosphatidylinositol phosphate biosynthesis (phospholipid metabolism) in Mycobacterium attenuatum.
